# Thiamine metabolism - Streptomyces nodosus
KEGG pathway snq00730
Organism: Streptomyces nodosus (Prokaryotes > Bacteria > Actinomycetota > Streptomyces)
The steps and any description are KEGG's general ones. This genome's genes are matched to them by orthology.
Class: Metabolism > Metabolism of cofactors and vitamins

[Thiamine biosynthesis, prokaryotes, AIR (+ DXP/glycine) => TMP/TPP (module M00895, partly present)]
1) Sulfur-carrier protein => Adenylyl-[sulfur-carrier protein]. Reaction R07459. No gene is listed for this step.
2) Adenylyl-[sulfur-carrier protein] => Thiocarboxy-[sulfur-carrier protein]. [Enzyme]-S-sulfanylcysteine + Adenylyl-[sulfur-carrier protein] + Reduced acceptor <=> AMP + Thiocarboxy-[sulfur-carrier protein] + [Enzyme]-cysteine + Acceptor (R07461, EC 2.8.1.4). Catalysed by tRNA uracil 4-sulfurtransferase: thiI (CP978_31710).
3) New starting compound: Glycine => Iminoglycine. Glycine + Oxygen <=> Iminoglycine + Hydrogen peroxide (R07463, EC 1.4.3.19). Catalysed by glycine oxidase: thiO (CP978_10180).
4) 1-Deoxy-D-xylulose 5-phosphate + Iminoglycine + Thiocarboxy-[sulfur-carrier protein] => 2-[(2R,5Z)-2-Carboxy-4-methylthiazol-5(2H)-ylidene]ethyl phosphate. 1-Deoxy-D-xylulose 5-phosphate + Iminoglycine + Thiocarboxy-[sulfur-carrier protein] <=> 2-[(2R,5Z)-2-Carboxy-4-methylthiazol-5(2H)-ylidene]ethyl phosphate + Sulfur-carrier protein + 2 H2O (R10247, EC 2.8.1.10). Catalysed by thiazole synthase: CP978_10190.
5) 2-[(2R,5Z)-2-Carboxy-4-methylthiazol-5(2H)-ylidene]ethyl phosphate => 2-(2-Carboxy-4-methylthiazol-5-yl)ethyl phosphate. Reaction R09977. No gene is listed for this step.
6) New starting compound: Aminoimidazole ribotide => 4-Amino-2-methyl-5-(phosphooxymethyl)pyrimidine. Aminoimidazole ribotide + S-Adenosyl-L-methionine <=> 4-Amino-2-methyl-5-(phosphooxymethyl)pyrimidine + 5'-Deoxyadenosine + L-Methionine + Formate + CO (R03472, EC 4.1.99.17). Catalysed by phosphomethylpyrimidine synthase: thiC (CP978_17190).
7) 4-Amino-2-methyl-5-(phosphooxymethyl)pyrimidine => 4-Amino-5-hydroxymethyl-2-methylpyrimidine diphosphate. ATP + 4-Amino-2-methyl-5-(phosphooxymethyl)pyrimidine <=> ADP + 4-Amino-5-hydroxymethyl-2-methylpyrimidine diphosphate (R04509, EC 2.7.4.7). Catalysed by hydroxymethylpyrimidine/phosphomethylpyrimidine kinase: thiD (CP978_30170).
8) 4-Amino-5-hydroxymethyl-2-methylpyrimidine diphosphate + 2-(2-Carboxy-4-methylthiazol-5-yl)ethyl phosphate => Thiamin monophosphate. 4-Amino-5-hydroxymethyl-2-methylpyrimidine diphosphate + 2-(2-Carboxy-4-methylthiazol-5-yl)ethyl phosphate <=> Thiamin monophosphate + Diphosphate + CO2 (R10712, EC 2.5.1.3). Catalysed by thiamine-phosphate pyrophosphorylase: CP978_10165.
9) Thiamin monophosphate => Thiamin diphosphate. ATP + Thiamin monophosphate <=> ADP + Thiamin diphosphate (R00617, EC 2.7.4.16). Catalysed by thiamine-monophosphate kinase: CP978_23975.

[Thiamine salvage pathway, HMP/HET => TMP (module M00899, partly present)]
1) 5-(2-Hydroxyethyl)-4-methylthiazole => 4-Methyl-5-(2-phosphooxyethyl)thiazole. Reaction R04448. No gene is listed for this step.
2) New starting compound: 4-Amino-5-hydroxymethyl-2-methylpyrimidine => 4-Amino-2-methyl-5-(phosphooxymethyl)pyrimidine. ATP + 4-Amino-5-hydroxymethyl-2-methylpyrimidine <=> ADP + 4-Amino-2-methyl-5-(phosphooxymethyl)pyrimidine (R03471, EC 2.7.1.49). Catalysed by hydroxymethylpyrimidine/phosphomethylpyrimidine kinase: thiD.
3) 4-Amino-2-methyl-5-(phosphooxymethyl)pyrimidine => 4-Amino-5-hydroxymethyl-2-methylpyrimidine diphosphate. Reaction R04509 (thiD), as in step 7 of module M00895.
4) 4-Amino-5-hydroxymethyl-2-methylpyrimidine diphosphate + 4-Methyl-5-(2-phosphooxyethyl)thiazole => Thiamin monophosphate. 4-Amino-5-hydroxymethyl-2-methylpyrimidine diphosphate + 4-Methyl-5-(2-phosphooxyethyl)thiazole <=> Diphosphate + Thiamin monophosphate (R03223, EC 2.5.1.3). Catalysed by thiamine-phosphate pyrophosphorylase: CP978_10165.

[Further reactions]
Thiamin monophosphate => Thiamine. Thiamin monophosphate + H2O <=> Thiamine + Orthophosphate (R02135, EC 3.1.3.1, 3.1.3.100). Catalysed by alkaline phosphatase: CP978_12150; ribosome biogenesis GTPase / thiamine phosphate phosphatase: rsgA (CP978_22420), rsgA (CP978_26615).
Thiamin diphosphate => Thiamin monophosphate. Thiamin diphosphate + H2O <=> Thiamin monophosphate + Orthophosphate (R00615, EC 3.6.1.-). Catalysed by ribosome biogenesis GTPase / thiamine phosphate phosphatase: rsgA.
Thiamin diphosphate => Thiamin triphosphate. Thiamin diphosphate + ADP <=> Thiamin triphosphate + AMP (R11319, EC 2.7.4.3). Catalysed by adenylate kinase: CP978_20190.
D-Glyceraldehyde 3-phosphate + Pyruvate => 1-Deoxy-D-xylulose 5-phosphate. Pyruvate + D-Glyceraldehyde 3-phosphate <=> 1-Deoxy-D-xylulose 5-phosphate + CO2 (R05636, EC 2.2.1.7). Catalysed by 1-deoxy-D-xylulose-5-phosphate synthase: dxs (CP978_26030), dxs (CP978_28975).
[Enzyme]-cysteine + L-Cysteine => [Enzyme]-S-sulfanylcysteine. [Enzyme]-cysteine + L-Cysteine <=> [Enzyme]-S-sulfanylcysteine + L-Alanine (R07460, EC 2.8.1.7). Catalysed by cysteine desulfurase: CP978_10400, CP978_23550.

[Compounds on the reference map, across all species]
NAD+; Pyridoxal phosphate; Pyruvate; Glycine; Thiamin diphosphate; L-Tyrosine; L-Cysteine; D-Glyceraldehyde 3-phosphate; Thiamine; Thiamin monophosphate; 4-Amino-5-hydroxymethyl-2-methylpyrimidine; Thiamine acetic acid; Thiamin triphosphate; Aminoimidazole ribotide; 5-(2-Hydroxyethyl)-4-methylthiazole; 4-Methyl-5-(2-phosphooxyethyl)thiazole; 4-Amino-2-methyl-5-(phosphooxymethyl)pyrimidine; 4-Amino-5-hydroxymethyl-2-methylpyrimidine diphosphate; Thiamine aldehyde; 1-Deoxy-D-xylulose 5-phosphate; Iminoglycine; Sulfur-carrier protein; [Enzyme]-cysteine; [Enzyme]-S-sulfanylcysteine; Adenylyl-[sulfur-carrier protein]; Thiocarboxy-[sulfur-carrier protein]; N-Formyl-4-amino-5-aminomethyl-2-methylpyrimidine; 2-[(2R,5Z)-2-Carboxy-4-methylthiazol-5(2H)-ylidene]ethyl phosphate; 2-(2-Carboxy-4-methylthiazol-5-yl)ethyl phosphate; 4-Amino-5-aminomethyl-2-methylpyrimidine; ADP-5-ethyl-4-methylthiazole-2-carboxylate

[Related pathways]
Glycolysis / Gluconeogenesis; Purine metabolism; Glycine, serine and threonine metabolism; Cysteine and methionine metabolism; Phenylalanine, tyrosine and tryptophan biosynthesis; Vitamin B6 metabolism
